A KEGG organism pathway
Organism: Glacieibacterium megasporae (Prokaryotes > Bacteria > Alphaproteobacteria > Glacieibacterium)
Genes are placed on KEGG's reference pathway by orthology. The organism may not use every step.

## Reaction sequence 1
(1) L-Aspartate => 4-Phospho-L-aspartate. ATP + L-Aspartate <=> ADP + 4-Phospho-L-aspartate (R00480, EC 2.7.2.4). Catalysed by aspartate kinase: KTC28_07560.
(2) 4-Phospho-L-aspartate => L-Aspartate 4-semialdehyde. L-Aspartate 4-semialdehyde + Orthophosphate + NADP+ <=> 4-Phospho-L-aspartate + NADPH + H+ (R02291, EC 1.2.1.11). Catalysed by aspartate-semialdehyde dehydrogenase: KTC28_00590.
(3) L-Aspartate 4-semialdehyde => (2S,4S)-4-Hydroxy-2,3,4,5-tetrahydrodipicolinate. L-Aspartate 4-semialdehyde + Pyruvate <=> (2S,4S)-4-Hydroxy-2,3,4,5-tetrahydrodipicolinate + H2O (R10147, EC 4.3.3.7). Catalysed by 4-hydroxy-tetrahydrodipicolinate synthase: dapA (KTC28_14295).
(4) (2S,4S)-4-Hydroxy-2,3,4,5-tetrahydrodipicolinate => 2,3,4,5-Tetrahydrodipicolinate. 2,3,4,5-Tetrahydrodipicolinate + NAD+ + H2O <=> (2S,4S)-4-Hydroxy-2,3,4,5-tetrahydrodipicolinate + NADH + H+ (R04198, EC 1.17.1.8). Catalysed by 4-hydroxy-tetrahydrodipicolinate reductase: dapB (KTC28_08270). Alternatively: 2,3,4,5-Tetrahydrodipicolinate + NADP+ + H2O <=> (2S,4S)-4-Hydroxy-2,3,4,5-tetrahydrodipicolinate + NADPH + H+ (R04199, EC 1.17.1.8). Catalysed by 4-hydroxy-tetrahydrodipicolinate reductase: dapB.
(5) 2,3,4,5-Tetrahydrodipicolinate => N-Succinyl-2-L-amino-6-oxoheptanedioate. Succinyl-CoA + 2,3,4,5-Tetrahydrodipicolinate + H2O <=> CoA + N-Succinyl-2-L-amino-6-oxoheptanedioate (R04365, EC 2.3.1.117). Catalysed by 2,3,4,5-tetrahydropyridine-2,6-dicarboxylate N-succinyltransferase: dapD (KTC28_02845).
(6) N-Succinyl-2-L-amino-6-oxoheptanedioate <=> N-Succinyl-LL-2,6-diaminoheptanedioate. N-Succinyl-LL-2,6-diaminoheptanedioate + 2-Oxoglutarate <=> N-Succinyl-2-L-amino-6-oxoheptanedioate + L-Glutamate (R04475, EC 2.6.1.17). Catalysed by acetylornithine/N-succinyldiaminopimelate aminotransferase: KTC28_07410.
(7) N-Succinyl-LL-2,6-diaminoheptanedioate => LL-2,6-Diaminoheptanedioate. N-Succinyl-LL-2,6-diaminoheptanedioate + H2O <=> Succinate + LL-2,6-Diaminoheptanedioate (R02734, EC 3.5.1.18). Catalysed by succinyl-diaminopimelate desuccinylase: dapE (KTC28_06890).
(8) LL-2,6-Diaminoheptanedioate <=> meso-2,6-Diaminoheptanedioate (R02735, EC 5.1.1.7). Catalysed by diaminopimelate epimerase: dapF (KTC28_18080).
(9) meso-2,6-Diaminoheptanedioate => L-Lysine. meso-2,6-Diaminoheptanedioate <=> L-Lysine + CO2 (R00451, EC 4.1.1.20). Catalysed by diaminopimelate decarboxylase: lysA (KTC28_02875).

## Further reactions
* meso-2,6-Diaminoheptanedioate => UDP-N-acetylmuramoyl-L-alanyl-gamma-D-glutamyl-meso-2,6-diaminopimelate. ATP + UDP-N-acetylmuramoyl-L-alanyl-D-glutamate + meso-2,6-Diaminoheptanedioate <=> ADP + Orthophosphate + UDP-N-acetylmuramoyl-L-alanyl-gamma-D-glutamyl-meso-2,6-diaminopimelate (R02788, EC 6.3.2.13). Catalysed by UDP-N-acetylmuramoyl-L-alanyl-D-glutamate--2,6-diaminopimelate ligase: KTC28_07785.
* UDP-N-acetylmuramoyl-L-alanyl-gamma-D-glutamyl-meso-2,6-diaminopimelate => UDP-N-acetylmuramoyl-L-alanyl-D-glutamyl-6-carboxy-L-lysyl-D-alanyl-D-alanine. ATP + UDP-N-acetylmuramoyl-L-alanyl-gamma-D-glutamyl-meso-2,6-diaminopimelate + D-Alanyl-D-alanine <=> ADP + Orthophosphate + UDP-N-acetylmuramoyl-L-alanyl-D-glutamyl-6-carboxy-L-lysyl-D-alanyl-D-alanine (R04617, EC 6.3.2.10). Catalysed by UDP-N-acetylmuramoyl-tripeptide--D-alanyl-D-alanine ligase: murF (KTC28_07790).
* L-Homoserine <=> L-Aspartate 4-semialdehyde. L-Homoserine + NAD+ <=> L-Aspartate 4-semialdehyde + NADH + H+ (R01773, EC 1.1.1.3). Catalysed by homoserine dehydrogenase: KTC28_11745.
* L-Homoserine <=> L-Aspartate 4-semialdehyde. L-Homoserine + NADP+ <=> L-Aspartate 4-semialdehyde + NADPH + H+ (R01775, EC 1.1.1.3). Catalysed by homoserine dehydrogenase: KTC28_11745.

The pathway described above: Lysine biosynthesis - Glacieibacterium megasporae
KEGG pathway pmea00300
Class: Metabolism > Amino acid metabolism

## Modules complete in this genome
* Lysine biosynthesis, succinyl-DAP pathway, aspartate => lysine (M00016)
